Novobiocin biosynthesis - Siminovitchia fortis
KEGG pathway sfor00401
Organism: Siminovitchia fortis (Prokaryotes > Bacteria > Bacilli > Siminovitchia)
Derived from the reference map by orthology, which does not show that the pathway is active here.
Class: Metabolism > Biosynthesis of other secondary metabolites

Reactions:
* L-Tyrosine <=> 3-(4-Hydroxyphenyl)pyruvate. L-Tyrosine + 2-Oxoglutarate <=> 3-(4-Hydroxyphenyl)pyruvate + L-Glutamate (R00734, EC 2.6.1.1, 2.6.1.9). Catalysed by aspartate aminotransferase: QNH23_05905; histidinol-phosphate aminotransferase: hisC (QNH23_05995), QNH23_10780.
* Prephenate => 3-(4-Hydroxyphenyl)pyruvate. Prephenate + NAD+ <=> 3-(4-Hydroxyphenyl)pyruvate + CO2 + NADH + H+ (R01728, EC 1.3.1.12). Catalysed by prephenate dehydrogenase: QNH23_06000.
